PlantSEED subsystem: Calvin-Benson-Bassham cycle

Organism: Medicago truncatula. PlantSEED functional roles with their genes and reactions; genes were assigned by protein similarity to curated Arabidopsis enzymes.

Fructose-bisphosphate aldolase class I (EC 4.1.2.13)
  genes: Medtr4g071880.1, Medtr4g071860.1, Medtr4g057670.1, Medtr1g109200.1, Medtr5g096670.1, Medtr1g061050.1, Medtr5g069050.1, Medtr5g069055.1
  beta-D-Fructose 1,6-bisphosphate <=> Glycerone-phosphate + Glyceraldehyde3-phosphate
  Sedoheptulose 1,7-bisphosphate <=> Glycerone-phosphate + D-Erythrose4-phosphate
Triosephosphate isomerase (EC 5.3.1.1)
  genes: Medtr7g103020.1, Medtr2g096940.1
  Glyceraldehyde3-phosphate <=> Glycerone-phosphate
Sedoheptulose-1,7-bisphosphatase (EC 3.1.3.37)
  genes: Medtr3g070100.1
  H2O + Sedoheptulose 1,7-bisphosphate => Phosphate + Sedoheptulose7-phosphate
Transketolase (EC 2.2.1.1)
  genes: Medtr5g059410.1, Medtr1g116120.1, Medtr4g024630.1
  Glyceraldehyde3-phosphate + beta-D-Fructose 6-phosphate <=> D-Xylulose5-phosphate + D-Erythrose4-phosphate
  Glyceraldehyde3-phosphate + Sedoheptulose7-phosphate <=> ribose-5-phosphate + D-Xylulose5-phosphate
Ribose 5-phosphate isomerase A (EC 5.3.1.6)
  genes: Medtr7g114900.2, Medtr1g108440.1
  ribose-5-phosphate <=> D-Ribulose5-phosphate
Phosphoribulokinase (EC 2.7.1.19)
  genes: Medtr5g027530.1
  ATP + D-Ribulose5-phosphate <=> ADP + H+ + D-Ribulose 1,5-bisphosphate
Protein CP12, regulation of Calvin cycle via association/dissociation of PRK/CP12/GAPDH complex
  genes: Medtr1g087030.1, Medtr7g109520.1
  NADP + Phosphate + Glyceraldehyde3-phosphate <=> NADPH + H+ + 1,3-Bisphospho-D-glycerate
  ATP + D-Ribulose5-phosphate <=> ADP + H+ + D-Ribulose 1,5-bisphosphate
Ribulose bisphosphate carboxylase large chain (EC 4.1.1.39)
  genes: Medtr3g035680.1, Medtr6g055010.1, Medtr7g117930.1, Medtr7g033770.1, Medtr4g051270.1, Medtr7g021770.1, Medtr5g075460.1, Medtr7g084780.1, Medtr2176s0010.1, Medtr0002s0660.1, Medtr3g035490.1
  O2 + D-Ribulose 1,5-bisphosphate => 2 H+ + 3-Phosphoglycerate + 2-Phosphoglycolate
  H2O + CO2 + D-Ribulose 1,5-bisphosphate <=> 2 H+ + 2 3-Phosphoglycerate
Ribulose bisphosphate carboxylase small chain (EC 4.1.1.39)
  genes: Medtr6g018310.1, Medtr7g007210.1, Medtr7g007230.1, Medtr7g007220.1, Medtr7g007120.1, Medtr7g007200.1, Medtr4g127870.1, Medtr6g018300.1
  O2 + D-Ribulose 1,5-bisphosphate => 2 H+ + 3-Phosphoglycerate + 2-Phosphoglycolate
  H2O + CO2 + D-Ribulose 1,5-bisphosphate <=> 2 H+ + 2 3-Phosphoglycerate
Phosphoglycerate kinase (EC 2.7.2.3)
  genes: Medtr2g066110.1, Medtr2g066130.1, Medtr1242s0010.1, Medtr2g066120.1
  ATP + 3-Phosphoglycerate <=> ADP + 1,3-Bisphospho-D-glycerate
NADPH-dependent glyceraldehyde-3-phosphate dehydrogenase (EC 1.2.1.13)
  genes: Medtr7g084800.1, Medtr3g115920.1
  NADP + Phosphate + Glyceraldehyde3-phosphate <=> NADPH + H+ + 1,3-Bisphospho-D-glycerate
Fructose-1,6-bisphosphatase, type I (EC 3.1.3.11)
  genes: Medtr6g035305.1, Medtr2g008030.1, Medtr7g066120.1, Medtr4g093620.1
  H2O + beta-D-Fructose 1,6-bisphosphate <=> Phosphate + beta-D-Fructose 6-phosphate
Ribulose-phosphate 3-epimerase (EC 5.1.3.1)
  genes: Medtr7g029630.1, Medtr3g449340.1, Medtr4g108800.2
  D-Ribulose5-phosphate <=> D-Xylulose5-phosphate

Class: Central Carbon

MetaCyc pathways covered: Calvin-Benson-Bassham cycle